Organism: Oryza glaberrima. Proteins placed by automatic annotation (unreviewed entries).

Member: glycine hydroxymethyltransferase (EC 2.1.2.1). Genes: LOC127753454 (I1NTV1), ORGLA03G0304600 (I1PFA0), LOC127754688 (I1QZZ4), LOC127757558 (I1R5U9)
  (6R)-5,10-methylene-5,6,7,8-tetrahydrofolate + glycine + H2O = (6S)-5,6,7,8-tetrahydrofolate + L-serine [RHEA:15481]

Pathway: tetrahydrofolate interconversion (one-carbon metabolism) in Oryza glaberrima.
